Transferases: transferring alkyl or aryl groups, other than methyl groups (EC 2.5) in the metabolic network rhea_MESFL of Mesoplasma florum (strain ATCC 33453 / NBRC 100688 / NCTC 11704 / L1) (Acholeplasma florum)

- methionine adenosyltransferase: diphosphate + S-adenosyl-L-methionine + phosphate <=> ATP + L-methionine + H2O [generic compartment 1]. Genes: metK. EC 2.5.1.6
